Organism: Micromonas commoda
Source: MapMan bin assignment (PLAZA 5.0)

Pseudouridine synthase component Nap57/CBF5 (1):
MCO13G432

Core component Gar1 (1):
MCO13G219

Core component Nop10 (1):
MCO03G241

Non-core component Nhp2/Naf1 (1):
MCO05G032

MapMan bin: Protein biosynthesis > ribosome biogenesis > rRNA biosynthesis > post-transcriptional rRNA modification > pseudouridylation > H/ACA small nucleolar ribonucleoprotein (snoRNP) rRNA pseudouridylation complex
Identifier: 17.1.1.2.2.1
Parent bin: Protein biosynthesis > ribosome biogenesis > rRNA biosynthesis > post-transcriptional rRNA modification > pseudouridylation
Child terms with annotated genes: Protein biosynthesis > ribosome biogenesis > rRNA biosynthesis > post-transcriptional rRNA modification > pseudouridylation > H/ACA small nucleolar ribonucleoprotein (snoRNP) rRNA pseudouridylation complex > pseudouridine synthase component Nap57/CBF5 (1); Protein biosynthesis > ribosome biogenesis > rRNA biosynthesis > post-transcriptional rRNA modification > pseudouridylation > H/ACA small nucleolar ribonucleoprotein (snoRNP) rRNA pseudouridylation complex > core component Gar1 (1); Protein biosynthesis > ribosome biogenesis > rRNA biosynthesis > post-transcriptional rRNA modification > pseudouridylation > H/ACA small nucleolar ribonucleoprotein (snoRNP) rRNA pseudouridylation complex > core component Nop10 (1); Protein biosynthesis > ribosome biogenesis > rRNA biosynthesis > post-transcriptional rRNA modification > pseudouridylation > H/ACA small nucleolar ribonucleoprotein (snoRNP) rRNA pseudouridylation complex > non-core component Nhp2/Naf1 (1)
